One subsystem of EMBL GEMs Brachymonas chironomi DSM 19884, a genome-scale metabolic model of Brachymonas chironomi DSM 19884: 17 reactions and 17 genes.
The model file names no subsystems; reactions are grouped by the subsystem or pathway that their identifiers have in BiGG, VMH, KEGG or MetaCyc, so a group may be only a fragment of its pathway.

1. 3-deoxy -D-manno-octulosonic -acid 8-phosphate synthase, EC 2.5.1.55
   D-Arabinose 5-phosphate + H2O + Phosphoenolpyruvate => 3-Deoxy-D-manno-octulosonate 8-phosphate + Phosphate  (cytosol)
   Genes: WP_018715407.1 or WP_033395107.1

2. 3-deoxy-manno-octulosonate-8-phosphatase, EC 3.1.3.45
   H2O + 3-Deoxy-D-manno-octulosonate 8-phosphate => 3-Deoxy-D-manno-2-octulosonate + Phosphate  (cytosol)
   Genes: WP_018714681.1

3. 3-deoxy-manno-octulosonate cytidylyltransferase, EC 2.7.7.38
   CTP + 3-Deoxy-D-manno-2-octulosonate => CMP-3-deoxy-D-manno-octulosonate + Diphosphate  (cytosol)
   Genes: WP_018715373.1 or WP_076342757.1

4. 3-deoxy-D-manno-octulosonic acid transferase, EC 2.4.99.12
   CMP-3-deoxy-D-manno-octulosonate + 2,3,2'3'-Tetrakis(beta-hydroxymyristoyl)-D-glucosaminyl-1,6-beta-D-glucosamine 1,4'-bisphosphate => CMP + H+ + KDO-lipid IV(A)  (cytosol)
   Genes: WP_018714965.1

5. 3-deoxy-D-manno-octulosonic acid transferase, EC 2.4.99.13
   CMP-3-deoxy-D-manno-octulosonate + KDO-lipid IV(A) => CMP + H+ + KDO(2)-lipid IV(A)  (cytosol)
   Genes: WP_018714965.1

6. Endotoxin Synthesis (lauroyl transferase), EC 2.3.1.241
   Dodecanoyl-ACP (n-C12:0ACP) + KDO(2)-lipid IV(A) => Acyl carrier protein + KDO(2)-lipid IV(A) with laurate  (cytosol)
   Genes: WP_018714496.1

7. UDP-N-acetylglucosamine acyltransferase, EC 2.3.1.129
   (R)-3-Hydroxytetradecanoyl-[acyl-carrier protein] + UDP-N-acetyl-D-glucosamine <=> Acyl carrier protein + UDP-3-O-(3-hydroxytetradecanoyl)-N-acetylglucosamine  (cytosol)
   Genes: WP_018715046.1 or (WP_018714165.1 and WP_018715046.1)

8. UDP-3-O-acetylglucosamine deacetylase, EC 3.5.1.108
   H2O + UDP-3-O-(3-hydroxytetradecanoyl)-N-acetylglucosamine => Acetate + UDP-3-O-(3-hydroxytetradecanoyl)-D-glucosamine  (cytosol)
   Genes: WP_018714733.1

9. UDP-3-O-(3-hydroxymyristoyl)glucosamine acyltransferase, EC 2.3.1.191
   (R)-3-Hydroxytetradecanoyl-[acyl-carrier protein] + UDP-3-O-(3-hydroxytetradecanoyl)-D-glucosamine => Acyl carrier protein + H+ + UDP-2,3-bis(3-hydroxytetradecanoyl)glucosamine  (cytosol)
   Genes: WP_018715044.1

10. Lipid A disaccaride synthase, EC 2.4.1.182
   2,3-Bis(3-hydroxytetradecanoyl)-beta-D-glucosaminyl 1-phosphate + UDP-2,3-bis(3-hydroxytetradecanoyl)glucosamine => H+ + Lipid A Disaccharide + UDP  (cytosol)
   Genes: WP_018715047.1

11. Tetraacyldisaccharide 4'kinase, EC 2.7.1.130
   ATP + Lipid A Disaccharide => ADP + H+ + 2,3,2'3'-Tetrakis(beta-hydroxymyristoyl)-D-glucosaminyl-1,6-beta-D-glucosamine 1,4'-bisphosphate  (cytosol)
   Genes: WP_018715371.1

12. UDP-sugar hydrolase, EC 3.6.1.54
   H2O + UDP-2,3-bis(3-hydroxytetradecanoyl)glucosamine => 2 H+ + 2,3-Bis(3-hydroxytetradecanoyl)-beta-D-glucosaminyl 1-phosphate + UMP  (cytosol)
   Genes: WP_018714992.1

13. Endotoxin Synthesis (myristoyl transferase), EC 2.3.1.243
   KDO(2)-lipid IV(A) with laurate + Myristoyl-ACP (n-C14:0ACP) => Acyl carrier protein + KDO(2)-lipid (A)  (cytosol)

14. Lipid A transport via ABC system (periplasm)
   ATP [cytosol] + H2O [cytosol] + KDO(2)-lipid (A) [cytosol] => ADP [cytosol] + H+ [cytosol] + Phosphate [cytosol] + KDO(2)-lipid (A) [periplasm]
   Genes: WP_018715353.1 or WP_026320707.1

15. Phosphoethanolamine transferase (c-C16:1)
   KDO(2)-lipid (A) + Phosphatidylethanolamine (dihexadec-9enoyl, n-C16:1) => 1,2-Diacyl-sn-glycerol (dihexadec-9-enoyl, n-C16:1) + Phosphoethanolamine KDO(2)-lipid (A)  (periplasm)
   Genes: WP_026320410.1

16. Phosphoethanolamine lipid A transport via vector (periplasm to extracellular)
   Phosphoethanolamine KDO(2)-lipid (A) [periplasm] => Phosphoethanolamine KDO(2)-lipid (A) [extracellular space]

17. Phosphoethanolamine transferase (c-C16:1)
   KDO(2)-lipid (A) + Phosphatidylethanolamine (dioctadec-11-enoyl, n-C18:1) => 1,2-Diacyl-sn-glycerol (dioctadec-11-enoyl, n-C18:1) + Phosphoethanolamine KDO(2)-lipid (A)  (periplasm)
   Genes: WP_026320410.1

Genes: WP_018714496.1, WP_018715373.1, WP_076342757.1, WP_018714681.1, WP_018715407.1, WP_033395107.1, WP_018715353.1, WP_026320707.1, WP_018715047.1, WP_018714965.1, WP_026320410.1, WP_018715371.1, WP_018715044.1, WP_018715046.1, WP_018714165.1, WP_018714733.1, WP_018714992.1

Subsystem: Lipopolysaccharide Biosynthesis / Recycling